One subsystem of phaeogem Pelvetia canaliculata, a genome-scale metabolic model of Pelvetia canaliculata: 4 reactions and 13 genes.

- a 1-arachidonoyl-2-acyl-sn-glycerol 3-phosphate + H2O => a 1-arachidonoyl-2-acyl-sn-glycerol + phosphate in the cytosol. RXN-20514, encoded by (P_canaliculata_contig29779_13416_1) or (P_canaliculata_contig2388_11501_1) or (P_canaliculata_contig1996_9987_1) or (P_canaliculata_contig8427_22229_1) or (P_canaliculata_contig211_10494_1) or (P_canaliculata_contig12896_3753_1).
- a 1-arachidonoyl-2-acyl-sn-glycerol + CDP-choline => a 1-arachidonoyl-2-acyl-sn-glycero-3-phosphocholine + CMP + H+ in the cytosol. RXN-20511, encoded by (P_canaliculata_contig17999_9114_1 and P_canaliculata_contig105_683_1) or (P_canaliculata_contig105_683_1) or (P_canaliculata_contig17999_9114_1) or (P_canaliculata_contig237_11449_1).
- H2O + a 2-lyso-(N-arachidonoyl)ethanolamine plasmalogen => a 1-O-(alk-1-enyl)-sn-3-phosphoglycerol + anandamide + H+ in the cytosol. RXN-20551, encoded by P_canaliculata_contig10587_788_1.
- an N-(arachidonoyl)ethanolamine plasmalogen + H2O => a 2-acyl-1-Z-alk-1-enyl-sn-glycerol 3-phosphoate + anandamide + H+ in the cytosol. RXN-20553, encoded by (P_canaliculata_contig46943_17170_1 and P_canaliculata_contig4483_16792_1) or (P_canaliculata_contig4483_16792_1) or (P_canaliculata_contig1753_8875_1).

Genes: P_canaliculata_contig17999_9114_1, P_canaliculata_contig105_683_1, P_canaliculata_contig237_11449_1, P_canaliculata_contig29779_13416_1, P_canaliculata_contig2388_11501_1, P_canaliculata_contig1996_9987_1, P_canaliculata_contig8427_22229_1, P_canaliculata_contig211_10494_1, P_canaliculata_contig12896_3753_1, P_canaliculata_contig10587_788_1, P_canaliculata_contig46943_17170_1, P_canaliculata_contig4483_16792_1, P_canaliculata_contig1753_8875_1

Subsystem: anandamide biosynthesis II